Organism: Parashewanella spongiae. Proteins placed by automatic annotation (unreviewed entries).

Sub-pathway: L-tryptophan from chorismate
Step 1 of 5: anthranilate synthase (EC 4.1.3.27). Genes: D5R81_00595 (A0A3A6TY90)
  chorismate + L-glutamine = anthranilate + pyruvate + L-glutamate + H(+) [RHEA:21732]
Step 2 of 5: anthranilate phosphoribosyltransferase (EC 2.4.2.18). Genes: trpD (D5R81_00605, A0A3A6UJV4)
  N-(5-phospho-beta-D-ribosyl)anthranilate + diphosphate = 5-phospho-alpha-D-ribose 1-diphosphate + anthranilate [RHEA:11768]
Step 4 of 5: indole-3-glycerol-phosphate synthase (EC 4.1.1.48); phosphoribosylanthranilate isomerase (EC 5.3.1.24). Genes: trpF (D5R81_00610, A0A3A6U618)
  1-(2-carboxyphenylamino)-1-deoxy-D-ribulose 5-phosphate + H(+) = (1S,2R)-1-C-(indol-3-yl)glycerol 3-phosphate + CO2 + H2O [RHEA:23476]
  N-(5-phospho-beta-D-ribosyl)anthranilate = 1-(2-carboxyphenylamino)-1-deoxy-D-ribulose 5-phosphate [RHEA:21540]
Step 5 of 5: tryptophan synthase (EC 4.2.1.20). Genes: trpA (D5R81_00620, A0A3A6TTE0), trpB (D5R81_00615, A0A3A6UBT5)
  (1S,2R)-1-C-(indol-3-yl)glycerol 3-phosphate + L-serine = D-glyceraldehyde 3-phosphate + L-tryptophan + H2O [RHEA:10532]

Pathway: L-tryptophan biosynthesis (amino-acid biosynthesis) in Parashewanella spongiae.
